# RNA processing > RNA 3'-end processing > snRNA maturation > DSP snRNA processing complex > component DSP4

Organism: Petunia axillaris
Source: MapMan bin assignment (PLAZA 5.0)

Genes assigned to this bin (1):
- Peaxi162Scf00516g00328

Identifier: 16.3.2.1.4
Parent bin: RNA processing > RNA 3'-end processing > snRNA maturation > DSP snRNA processing complex
